Organism: Azorhizobium caulinodans ORS 571. Proteins placed by automatic annotation (unreviewed entries).

Sub-pathway: D-glycero-alpha-D-manno-heptose 7-phosphate and D-glycero-beta-D-manno-heptose 7-phosphate from sedoheptulose 7-phosphate
Step 1 of 1: D-sedoheptulose-7-phosphate isomerase (EC 5.3.1.28). Genes: gmhA (AZC_1526, A8HXP9)
  2 D-sedoheptulose 7-phosphate = D-glycero-alpha-D-manno-heptose 7-phosphate + D-glycero-beta-D-manno-heptose 7-phosphate [RHEA:27489]

Pathway: D-glycero-D-manno-heptose 7-phosphate biosynthesis (carbohydrate biosynthesis) in Azorhizobium caulinodans ORS 571.
